Chromatin organisation > DNA methylation > RNA-directed DNA methylation (RdDM) pathway > DNA methylation accessory complex (DDR) > component DRD1
Medicago truncatula, MapMan bin assignment (PLAZA 5.0)

Identifier: 12.5.1.14.1
Parent bin: Chromatin organisation > DNA methylation > RNA-directed DNA methylation (RdDM) pathway > DNA methylation accessory complex (DDR)

Genes assigned to this bin (2):
- Medtr2g437480
- Medtr8g037345
